Bacteriochlorophyll biosynthesis in Phreatobacter oligotrophus

Class: Porphyrin-containing compound metabolism. Proteins placed by automatic annotation (unreviewed entries).

Member: magnesium chelatase (EC 6.6.1.1). Genes: C8P69_105137 (A0A2T4Z2I6)
  protoporphyrin IX + Mg(2+) + ATP + H2O = Mg-protoporphyrin IX + ADP + phosphate + 3 H(+) [RHEA:13961]
Other members. Genes: C8P69_105124 (A0A2T4Z2I3), C8P69_105125 (A0A2T4Z2I7)
